Phosphatidylethanolamine biosynthesis in Vibrio agarilyticus

Class: Phospholipid metabolism. Proteins placed by automatic annotation (unreviewed entries).

Sub-pathway: phosphatidylethanolamine from CDP-diacylglycerol
Step 2 of 2: phosphatidylserine decarboxylase (EC 4.1.1.65). Genes: psd (HGP28_14120, A0A7X8TSW0)
  a 1,2-diacyl-sn-glycero-3-phospho-L-serine + H(+) = a 1,2-diacyl-sn-glycero-3-phosphoethanolamine + CO2 [RHEA:20828]
